Glycerophospholipid metabolism in Antrihabitans cavernicola

Class: Membrane lipid metabolism. Proteins placed by automatic annotation (unreviewed entries).

Member: glycerol-3-phosphate dehydrogenase [NAD(P)(+)] (EC 1.1.1.94); glycerol-3-phosphate dehydrogenase (NAD(+)) (EC 1.1.1.8). Genes: gpsA (FOY51_06805, A0A5A7SDL6)
  sn-glycerol 3-phosphate + NAD(+) = dihydroxyacetone phosphate + NADH + H(+) [RHEA:11092]
  sn-glycerol 3-phosphate + NADP(+) = dihydroxyacetone phosphate + NADPH + H(+) [RHEA:11096]
